Pathway: Protein export - Theileria annulata
KEGG pathway tan03060
Organism: Theileria annulata (Eukaryotes > Protists > Alveolates > Apicomplexans)
The steps and any description are KEGG's general ones. This genome's genes are matched to them by orthology.
Class: Genetic Information Processing > Folding, sorting and degradation

Genes
TA04380: hypothetical protein, conserved [K03217]
TA06010: signal recognition particle 54kDa protein 2, putative [K03106; EC 3.6.5.4]
TA17425: pre-protein translocase (SEC61 homologue), putative [K10956]
TA06240: protein-transport (SEC61 homologue), beta subunit, putative [K09481]
TA04175: protein translocation complex subunit (SEC61 gamma chain), putative [K07342]
TA12935: translocation protein (SEC62 homologue), putative [K12275]
TA13480: DNAJ-like sec63 homologue, putative [K09540]
TA10500: heat-shock (HSP70 homologue) protein, putative [K09490; EC 5.6.1.10]
TA19310: hypothetical protein [K03108]
TA11190: signal recognition particle (SRP), 68-kDa subunit, putative [K03107]
TA19205: signal recognition particle, putative [K03105]
TA13100: signal recognition particle receptor alpha subunit, putative [K13431]
TA05345: arsenical pump-driving ATPase, putative [K01551; EC 7.3.2.7, 7.3.-.-]
TA05225: hypothetical protein, conserved [K23387]
TA08609: signal peptidase, putative [K12948; EC 3.4.-.-]
TA18300: signal peptidase, putative [K13280; EC 3.4.21.89]
TA16115: mitochondrial membrane protease, subunit 2, putative [K09647; EC 3.4.21.-]
TA08760: hypothetical protein, conserved [K09648; EC 3.4.21.-]
